Organism: Solanum tuberosum
Source: MapMan bin assignment (Mercator4 v7, UniTato)

Genes assigned to this bin (1):
- Soltu.DM.05G002150

MapMan bin: Protein translocation > nucleus > nucleocytoplasmic transport > nuclear transport receptor activities > import karyopherin *(IMB5)
Identifier: 23.5.2.1.5
Parent bin: Protein translocation > nucleus > nucleocytoplasmic transport > nuclear transport receptor activities
